Coenzyme A biosynthesis in Thiemannella venezuelensis

Class: Cofactor biosynthesis. Proteins placed by automatic annotation (unreviewed entries).

Sub-pathway: CoA from (R)-pantothenate
Step 1 of 5: pantothenate kinase (EC 2.7.1.33). Genes: coaX (FHS22_002982, A0A841CZ87), coaA (FHS22_003182, A0A841D296)
  (R)-pantothenate + ATP = (R)-4'-phosphopantothenate + ADP + H(+) [RHEA:16373]
Step 3 of 5: phosphopantothenoylcysteine decarboxylase (EC 4.1.1.36); phosphopantothenate--cysteine ligase (CTP) (EC 6.3.2.5). Genes: coaBC (FHS22_001126, A0A841CX38)
  N-[(R)-4-phosphopantothenoyl]-L-cysteine + H(+) = (R)-4'-phosphopantetheine + CO2 [RHEA:16793]
  (R)-4'-phosphopantothenate + L-cysteine + CTP = N-[(R)-4-phosphopantothenoyl]-L-cysteine + CMP + diphosphate + H(+) [RHEA:19397]
Step 4 of 5: pantetheine-phosphate adenylyltransferase (EC 2.7.7.3). Genes: coaD (FHS22_002374, A0A841D048)
  (R)-4'-phosphopantetheine + ATP + H(+) = 3'-dephospho-CoA + diphosphate [RHEA:19801]
Step 5 of 5: dephospho-CoA kinase (EC 2.7.1.24). Genes: coaE (FHS22_004013, A0A841D5H3)
  3'-dephospho-CoA + ATP = ADP + CoA + H(+) [RHEA:18245]
